One subsystem of 1389713.6 (emmamglass/ProbioticsAndWomensHealth), a genome-scale metabolic model of Mycobacterium paragordonae: 7 reactions and 30 genes.
The model file names no subsystems; reactions are grouped by the subsystem or pathway that their identifiers have in BiGG, VMH, KEGG or MetaCyc, so a group may be only a fragment of its pathway.
The model names genes by KEGG entries, such as cpi:Cpin_5047. These are probably homologs, not this organism's own genes.

1. Alcohol:Nad+ Oxidoreductase, EC 1.1.1.1
   (2-Naphthyl)methanol + NAD <=> 2-Naphthaldehyde + NADH + H+  (cytosol)
   Genes: cpi:Cpin_5047 or mll:B1R94_19835 or mva:Mvan_0443 or rer:RER_36780 or efl:EF62_0496 or pca:Pcar_2506 or mdx:BTO20_12475 or bts:Btus_1061 or lbj:LBJ_2359 or mhas:MHAS_03650 or mthn:4412656_03991 or aswu:HUW51_13725 or mcht:MCHIJ_20700 or bpe:BP0777 or nfa:NFA_35620 or mir:OCQ_50400 or mmi:MMAR_3163 or mpa:MAP_1613c or gpo:GPOL_c28920 or mit:OCO_26870 or pact:CA264_20025 or rpc:RPC_2974 or bxe:Bxe_B2357 or bxe:Bxe_C1266 or nic:DSQ20_09115 or mxe:MYXE_06840 or mfj:MFLOJ_41770

2. 1-Hydroxymethylnaphthalene:Nad+ Oxidoreductase, EC 1.1.1.1
   1-Naphthalenemethanol + NAD <=> 1-Naphthaldehyde + NADH + H+  (cytosol)
   Genes: cpi:Cpin_5047 or mll:B1R94_19835 or mva:Mvan_0443 or rer:RER_36780 or efl:EF62_0496 or pca:Pcar_2506 or mdx:BTO20_12475 or bts:Btus_1061 or lbj:LBJ_2359 or mhas:MHAS_03650 or mthn:4412656_03991 or aswu:HUW51_13725 or mcht:MCHIJ_20700 or bpe:BP0777 or nfa:NFA_35620 or mir:OCQ_50400 or mmi:MMAR_3163 or mpa:MAP_1613c or gpo:GPOL_c28920 or mit:OCO_26870 or pact:CA264_20025 or rpc:RPC_2974 or bxe:Bxe_B2357 or bxe:Bxe_C1266 or nic:DSQ20_09115 or mxe:MYXE_06840 or mfj:MFLOJ_41770

3. rxn07523, EC 1.14.13.-, 1.14.13.172
   NADH + O2 + H+ + SALC => Gentisate + H2O + NAD  (cytosol)
   Genes: cnc:CNE_1c16400

4. Salicylate,Nadph:Oxygen Oxidoreductase (5-Hydroxylating), EC 1.14.13.-
   NADPH + O2 + H+ + SALC => H2O + NADP + Gentisate  (cytosol)
   Genes: cnc:CNE_1c16400

5. Salicylate,Nadh:Oxygen Oxidoreductase (1-Hydroxylating,Decarboxylating), EC 1.14.13.1
   m-Cresotic acid + NADH + O2 + 2 H+ => H2O + NAD + CO2 + 4-Methylcatechol  (cytosol)
   Genes: bfz:BAU07_23485 or dac:Daci_2905

6. Salicylate,Nadh:Oxygen Oxidoreductase (1-Hydroxylating,Decarboxylating), EC 1.14.13.1
   3-Methylsalicylate + NADH + O2 + 2 H+ => H2O + NAD + CO2 + 3-Methylcatechol  (cytosol)
   Genes: bfz:BAU07_23485 or dac:Daci_2905

7. Salicylate,Nadh:Oxygen Oxidoreductase (1-Hydroxylating,Decarboxylating), EC 1.14.13.1
   4-Hydroxymethylsalicylate + NADH + O2 + 2 H+ => 4-Hydroxymethylcatechol + H2O + NAD + CO2  (cytosol)
   Genes: bfz:BAU07_23485 or dac:Daci_2905

Subsystem: Naphthalene degradation